Phytohormone action > signalling peptides > NCRP (non-cysteine-rich-peptide) category > PNP-peptide activity
Lotus japonicus, MapMan bin assignment (PLAZA 5.0)

Identifier: 11.10.1.12
Parent bin: Phytohormone action > signalling peptides > NCRP (non-cysteine-rich-peptide) category
Child terms with annotated genes: Phytohormone action > signalling peptides > NCRP (non-cysteine-rich-peptide) category > PNP-peptide activity > PNP precursor polypeptide (3); Phytohormone action > signalling peptides > NCRP (non-cysteine-rich-peptide) category > PNP-peptide activity > PNP peptide receptor (PNP-R) (2)

Phytohormone action > signalling peptides > NCRP (non-cysteine-rich-peptide) category > PNP-peptide activity > PNP precursor polypeptide (3):
Lj1g0017648, Lj4g0019246, Lj1g0004943

Phytohormone action > signalling peptides > NCRP (non-cysteine-rich-peptide) category > PNP-peptide activity > PNP peptide receptor (PNP-R) (2):
- Lj5g0004456
- Lj3g0017306
